7,8-dihydroneopterin triphosphate biosynthesis in Aspergillus ibericus CBS 121593

Class: Cofactor biosynthesis. Proteins placed by automatic annotation (unreviewed entries).

Other members. Genes: BO80DRAFT_353204 (A0A395H204)
